Organism: Gemella haemolysans ATCC 10379. Proteins placed by automatic annotation (unreviewed entries).

Other members. Genes: mtnN (GEMHA0001_0037, C5NUD5)

Pathway: L-methionine biosynthesis via salvage pathway (amino-acid biosynthesis) in Gemella haemolysans ATCC 10379.
